Organism: Modestobacter caceresii. Proteins placed by automatic annotation (unreviewed entries).

Sub-pathway: protein N(6)-(lipoyl)lysine from octanoyl-[acyl-carrier-protein]
Step 1 of 2: lipoyl(octanoyl) transferase (EC 2.3.1.181). Genes: lipB (IN07_07840, A0A098YA98)
  octanoyl-[ACP] + L-lysyl-[protein] = N(6)-octanoyl-L-lysyl-[protein] + holo-[ACP] + H(+) [RHEA:17665]
Step 2 of 2: lipoyl synthase (EC 2.8.1.8). Genes: lipA (IN07_07795, A0A098YA09)
  [[Fe-S] cluster scaffold protein carrying a second [4Fe-4S](2+) cluster] + N(6)-octanoyl-L-lysyl-[protein] + 2 oxidized [2Fe-2S]-[ferredoxin] + 2 S-adenosyl-L-methionine + 4 H(+) = [[Fe-S] cluster scaffold protein] + N(6)-[(R)-dihydrolipoyl]-L-lysyl-[protein] + 4 Fe(3+) + 2 hydrogen sulfide + 2 5'-deoxyadenosine + 2 L-methionine + 2 reduced [2Fe-2S]-[ferredoxin] [RHEA:16585]

Pathway: protein lipoylation via endogenous pathway (protein modification) in Modestobacter caceresii.
